phaeogem Chordaria linearis: coenzyme A biosynthesis II (eukaryotic)
Organism: Chordaria linearis
4 reactions and 9 genes.

reaction | equation | compartment | EC | gene rule | PMID
(R)-4'-Phosphopantothenate:L-cysteine ligase | (R)-4'-phosphopantothenate + L-cysteine + ATP -> H+ + (R)-4'-phosphopantothenoyl-L-cysteine + diphosphate + AMP | cytosol | - | C_linearis_contig39_9655_1 | -
N-[(R)-4'-Phosphopantothenoyl]-L-cysteine carboxy-lyase | H+ + (R)-4'-phosphopantothenoyl-L-cysteine -> 4'-phosphopantetheine + CO2 | cytosol | - | (C_linearis_contig3_7753_1) or (C_linearis_contig21_5435_1) or (C_linearis_contig16_3704_1) or (C_linearis_contig16_3673_1) or (C_linearis_contig61_13381_1) | -
ATP:pantetheine-4'-phosphate adenylyltransferase | H+ + 4'-phosphopantetheine + ATP -> 3'-dephospho-CoA + diphosphate | cytosol | - | (C_linearis_contig44_10817_1) or (C_linearis_contig15_3073_1) or (C_linearis_contig29_7350_1) | -
ATP:dephospho-CoA 3'-phosphotransferase | 3'-dephospho-CoA + ATP -> CoA + ADP + H+ | cytosol | - | (C_linearis_contig29_7350_1) or (C_linearis_contig15_3073_1) | -